Pathway: Fatty acid biosynthesis - Streptomyces coralus
KEGG pathway scoa00061
Organism: Streptomyces coralus (Prokaryotes > Bacteria > Actinomycetota > Streptomyces)
Genes are placed on KEGG's reference pathway by orthology. The organism may not use every step.
Class: Metabolism > Lipid metabolism

## Fatty acid biosynthesis, initiation (module M00082, partly present)
1) Acetyl-CoA <=> Malonyl-CoA. ATP + Acetyl-CoA + HCO3- <=> ADP + Orthophosphate + Malonyl-CoA (R00742, EC 6.4.1.2). Catalysed by acetyl-CoA/propionyl-CoA/long-chain acyl-CoA carboxylase, biotin carboxylase, biotin carboxyl carrier protein: QU709_15135.
2) Malonyl-CoA => Malonyl-[acyl-carrier protein]. Malonyl-CoA + Acyl-carrier protein <=> CoA + Malonyl-[acyl-carrier protein] (R01626, EC 2.3.1.39). Catalysed by [acyl-carrier-protein] S-malonyltransferase: QU709_09020, QU709_30505.
3) From the substrate of step 1: Acetyl-CoA => Acetyl-[acyl-carrier protein]. Reaction R01624. No gene is listed for this step.
4) Acetyl-[acyl-carrier protein] + Malonyl-[acyl-carrier protein] => Acetoacetyl-[acp]. Acetyl-[acyl-carrier protein] + Malonyl-[acyl-carrier protein] <=> Acetoacetyl-[acp] + CO2 + Acyl-carrier protein (R04355, EC 2.3.1.179). Catalysed by 3-oxoacyl-[acyl-carrier-protein] synthase II: QU709_20170, QU709_24620, QU709_30490, QU709_42050.
- Alternative to steps 3-4: Acetyl-CoA + Malonyl-[acyl-carrier protein] => Acetoacetyl-[acp]. Acetyl-CoA + Malonyl-[acyl-carrier protein] <=> Acetoacetyl-[acp] + CoA + CO2 (R10707, EC 2.3.1.180). Catalysed by 3-oxoacyl-[acyl-carrier-protein] synthase III: QU709_01770, QU709_06295, QU709_30500.

## Further reactions
- Acetoacetyl-[acp] <=> (3R)-3-Hydroxybutanoyl-[acyl-carrier protein]. (3R)-3-Hydroxybutanoyl-[acyl-carrier protein] + NADP+ <=> Acetoacetyl-[acp] + NADPH + H+ (R04533, EC 1.1.1.100). Catalysed by 3-oxoacyl-[acyl-carrier protein] reductase: QU709_01775, QU709_05470, QU709_06625, QU709_07525, QU709_10575, QU709_17265, QU709_20200, QU709_34075, fabG (QU709_34170), fabG (QU709_37070), QU709_37315, QU709_40150, fabG (QU709_42060), QU709_43640, QU709_44435.
- Butyryl-[acp] + Malonyl-[acyl-carrier protein] => 3-Oxohexanoyl-[acp]. Butyryl-[acp] + Malonyl-[acyl-carrier protein] <=> 3-Oxohexanoyl-[acp] + CO2 + Acyl-carrier protein (R04952, EC 2.3.1.179). Catalysed by 3-oxoacyl-[acyl-carrier-protein] synthase II: QU709_20170, QU709_24620, QU709_30490, QU709_42050.
- 3-Oxohexanoyl-[acp] <=> (3R)-3-Hydroxyhexanoyl-[acyl-carrier protein]. (3R)-3-Hydroxyhexanoyl-[acyl-carrier protein] + NADP+ <=> 3-Oxohexanoyl-[acp] + NADPH + H+ (R04953, EC 1.1.1.100). Catalysed by 3-oxoacyl-[acyl-carrier protein] reductase: QU709_01775, QU709_05470, QU709_06625, QU709_07525, QU709_10575, QU709_17265, QU709_20200, QU709_34075, fabG, QU709_37315, QU709_40150, QU709_43640, QU709_44435.
- Hexanoyl-[acp] + Malonyl-[acyl-carrier protein] => 3-Oxooctanoyl-[acp]. Hexanoyl-[acp] + Malonyl-[acyl-carrier protein] <=> 3-Oxooctanoyl-[acp] + CO2 + Acyl-carrier protein (R04957, EC 2.3.1.179). Catalysed by 3-oxoacyl-[acyl-carrier-protein] synthase II: QU709_20170, QU709_24620, QU709_30490, QU709_42050.
- 3-Oxooctanoyl-[acp] <=> (3R)-3-Hydroxyoctanoyl-[acyl-carrier protein]. (3R)-3-Hydroxyoctanoyl-[acyl-carrier protein] + NADP+ <=> 3-Oxooctanoyl-[acp] + NADPH + H+ (R04536, EC 1.1.1.100). Catalysed by 3-oxoacyl-[acyl-carrier protein] reductase: QU709_01775, QU709_05470, QU709_06625, QU709_07525, QU709_10575, QU709_17265, QU709_20200, QU709_34075, fabG, QU709_37315, QU709_40150, QU709_43640, QU709_44435.
- Octanoyl-[acp] + Malonyl-[acyl-carrier protein] => 3-Oxodecanoyl-[acp]. Octanoyl-[acp] + Malonyl-[acyl-carrier protein] <=> 3-Oxodecanoyl-[acp] + CO2 + Acyl-carrier protein (R04960, EC 2.3.1.179). Catalysed by 3-oxoacyl-[acyl-carrier-protein] synthase II: QU709_20170, QU709_24620, QU709_30490, QU709_42050.
- 3-Oxodecanoyl-[acp] <=> (3R)-3-Hydroxydecanoyl-[acyl-carrier protein]. (3R)-3-Hydroxydecanoyl-[acyl-carrier protein] + NADP+ <=> 3-Oxodecanoyl-[acp] + NADPH (R04534, EC 1.1.1.100). Catalysed by 3-oxoacyl-[acyl-carrier protein] reductase: QU709_01775, QU709_05470, QU709_06625, QU709_07525, QU709_10575, QU709_17265, QU709_20200, QU709_34075, fabG, QU709_37315, QU709_40150, QU709_43640, QU709_44435.
- Decanoyl-[acp] + Malonyl-[acyl-carrier protein] => 3-Oxododecanoyl-[acp]. Decanoyl-[acp] + Malonyl-[acyl-carrier protein] <=> 3-Oxododecanoyl-[acp] + CO2 + Acyl-carrier protein (R04963, EC 2.3.1.179). Catalysed by 3-oxoacyl-[acyl-carrier-protein] synthase II: QU709_20170, QU709_24620, QU709_30490, QU709_42050.
- 3-Oxododecanoyl-[acp] <=> (3R)-3-Hydroxydodecanoyl-[acyl-carrier protein]. (3R)-3-Hydroxydodecanoyl-[acyl-carrier protein] + NADP+ <=> 3-Oxododecanoyl-[acp] + NADPH + H+ (R04964, EC 1.1.1.100). Catalysed by 3-oxoacyl-[acyl-carrier protein] reductase: QU709_01775, QU709_05470, QU709_06625, QU709_07525, QU709_10575, QU709_17265, QU709_20200, QU709_34075, fabG, QU709_37315, QU709_40150, QU709_43640, QU709_44435.
- Dodecanoyl-[acyl-carrier protein] + Malonyl-[acyl-carrier protein] => 3-Oxotetradecanoyl-[acp]. Dodecanoyl-[acyl-carrier protein] + Malonyl-[acyl-carrier protein] <=> 3-Oxotetradecanoyl-[acp] + CO2 + Acyl-carrier protein (R04726, EC 2.3.1.179). Catalysed by 3-oxoacyl-[acyl-carrier-protein] synthase II: QU709_20170, QU709_24620, QU709_30490, QU709_42050.
- 3-Oxotetradecanoyl-[acp] <=> (3R)-3-Hydroxytetradecanoyl-[acyl-carrier protein]. (3R)-3-Hydroxytetradecanoyl-[acyl-carrier protein] + NADP+ <=> 3-Oxotetradecanoyl-[acp] + NADPH + H+ (R04566, EC 1.1.1.100). Catalysed by 3-oxoacyl-[acyl-carrier protein] reductase: QU709_01775, QU709_05470, QU709_06625, QU709_07525, QU709_10575, QU709_17265, QU709_20200, QU709_34075, fabG, QU709_37315, QU709_40150, QU709_43640, QU709_44435.
- Tetradecanoyl-[acp] + Malonyl-[acyl-carrier protein] => 3-Oxohexadecanoyl-[acp]. Tetradecanoyl-[acp] + Malonyl-[acyl-carrier protein] <=> 3-Oxohexadecanoyl-[acp] + CO2 + Acyl-carrier protein (R04968, EC 2.3.1.179). Catalysed by 3-oxoacyl-[acyl-carrier-protein] synthase II: QU709_20170, QU709_24620, QU709_30490, QU709_42050.
- 3-Oxohexadecanoyl-[acp] <=> (3R)-3-Hydroxypalmitoyl-[acyl-carrier protein]. (3R)-3-Hydroxypalmitoyl-[acyl-carrier protein] + NADP+ <=> 3-Oxohexadecanoyl-[acp] + NADPH + H+ (R04543, EC 1.1.1.100). Catalysed by 3-oxoacyl-[acyl-carrier protein] reductase: QU709_01775, QU709_05470, QU709_06625, QU709_07525, QU709_10575, QU709_17265, QU709_20200, QU709_34075, fabG, QU709_37315, QU709_40150, QU709_43640, QU709_44435.
- Hexadecanoic acid => Palmitoyl-CoA. ATP + Hexadecanoic acid + CoA <=> AMP + Palmitoyl-CoA + Diphosphate (R01280, EC 6.2.1.3). Catalysed by long-chain-fatty-acid---CoA ligase: QU709_06395, QU709_09670, QU709_17255, QU709_17260, QU709_27595, QU709_28615, QU709_32125, QU709_34970, QU709_42545, QU709_42750, QU709_43520.
- Acyl-[acyl-carrier protein] + Malonyl-[acyl-carrier protein] => 3-Oxoacyl-[acyl-carrier protein]. Acyl-[acyl-carrier protein] + Malonyl-[acyl-carrier protein] <=> 3-Oxoacyl-[acyl-carrier protein] + CO2 + Acyl-carrier protein (R02768, EC 2.3.1.179). Catalysed by 3-oxoacyl-[acyl-carrier-protein] synthase II: QU709_20170, QU709_24620, QU709_30490, QU709_42050.
- 3-Oxoacyl-[acyl-carrier protein] <=> (3R)-3-Hydroxyacyl-[acyl-carrier protein]. (3R)-3-Hydroxyacyl-[acyl-carrier protein] + NADP+ <=> 3-Oxoacyl-[acyl-carrier protein] + NADPH + H+ (R02767, EC 1.1.1.100). Catalysed by 3-oxoacyl-[acyl-carrier protein] reductase: QU709_01775, QU709_05470, QU709_06625, QU709_07525, QU709_10575, QU709_17265, QU709_20200, QU709_34075, fabG, QU709_37315, QU709_40150, QU709_43640, QU709_44435.
- Hexadecanoyl-[acp] + Malonyl-[acyl-carrier protein] => 3-Oxostearoyl-[acp]. Hexadecanoyl-[acp] + Malonyl-[acyl-carrier protein] <=> 3-Oxostearoyl-[acp] + Acyl-carrier protein + CO2 (R07762, EC 2.3.1.179). Catalysed by 3-oxoacyl-[acyl-carrier-protein] synthase II: QU709_20170, QU709_24620, QU709_30490, QU709_42050.
- 3-Oxostearoyl-[acp] <=> (3R)-3-Hydroxyoctadecanoyl-[acyl-carrier protein]. 3-Oxostearoyl-[acp] + NADPH + H+ <=> (3R)-3-Hydroxyoctadecanoyl-[acyl-carrier protein] + NADP+ (R07763, EC 1.1.1.100). Catalysed by 3-oxoacyl-[acyl-carrier protein] reductase: QU709_01775, QU709_05470, QU709_06625, QU709_07525, QU709_10575, QU709_17265, QU709_20200, QU709_34075, fabG, QU709_37315, QU709_40150, QU709_43640, QU709_44435.
- Octadecanoyl-[acyl-carrier protein] => Oleoyl-[acyl-carrier protein]. Octadecanoyl-[acyl-carrier protein] + 2 Reduced ferredoxin + Oxygen + 2 H+ <=> Oleoyl-[acyl-carrier protein] + 2 Oxidized ferredoxin + 2 H2O (R03370, EC 1.14.19.2). Catalysed by acyl-[acyl-carrier protein] desaturase: QU709_04925.
- Hexadecanoyl-[acp] => Hexadecenoyl-[acyl-carrier protein]. Hexadecanoyl-[acp] + 2 Reduced ferredoxin + Oxygen + 2 H+ <=> Hexadecenoyl-[acyl-carrier protein] + 2 Oxidized ferredoxin + 2 H2O (R08161, EC 1.14.19.2). Catalysed by acyl-[acyl-carrier protein] desaturase: QU709_04925.
- Long-chain fatty acid => Long-chain acyl-CoA. ATP + Long-chain fatty acid + CoA <=> AMP + Diphosphate + Long-chain acyl-CoA (R00390, EC 6.2.1.3). Catalysed by long-chain-fatty-acid---CoA ligase: QU709_06395, QU709_09670, QU709_17255, QU709_17260, QU709_27595, QU709_28615, QU709_32125, QU709_34970, QU709_42545, QU709_42750, QU709_43520.

## Other genes on the map
- QU709_20160: phosphopantetheine-binding protein [K02078]
- QU709_30495: acyl carrier protein [K02078]
- QU709_42045: acyl carrier protein [K02078]
- QU709_32710: SDR family oxidoreductase [K28220; EC 1.1.-.-]

## Modules complete in this genome
- beta-Oxidation, acyl-CoA synthesis (M00086)
